Organism: Pedobacter chinensis. Proteins placed by automatic annotation (unreviewed entries).

Member: 3-deoxy-8-phosphooctulonate synthase (EC 2.5.1.55). Genes: DU508_00540 (A0A369Q1B4)
  D-arabinose 5-phosphate + phosphoenolpyruvate + H2O = 3-deoxy-alpha-D-manno-2-octulosonate-8-phosphate + phosphate [RHEA:14053]

Pathway: lipopolysaccharide biosynthesis (bacterial outer membrane biogenesis) in Pedobacter chinensis.
